Multi-process regulation > phosphatidylinositol and inositol phosphate system > biosynthesis > inositol phosphate kinase activities
Selaginella moellendorffii, MapMan bin assignment (PLAZA 5.0)

Identifier: 27.5.1.5
Parent bin: Multi-process regulation > phosphatidylinositol and inositol phosphate system > biosynthesis
Child terms with annotated genes: Multi-process regulation > phosphatidylinositol and inositol phosphate system > biosynthesis > inositol phosphate kinase activities > inositol pentakisphosphate kinase (IPK1) (1); Multi-process regulation > phosphatidylinositol and inositol phosphate system > biosynthesis > inositol phosphate kinase activities > inositol polyphosphate multikinase (IPK2) (1); Multi-process regulation > phosphatidylinositol and inositol phosphate system > biosynthesis > inositol phosphate kinase activities > inositol polyphosphate kinase (ITPK) (1); Multi-process regulation > phosphatidylinositol and inositol phosphate system > biosynthesis > inositol phosphate kinase activities > inositol trisphosphate kinase (ITPK4) (1); Multi-process regulation > phosphatidylinositol and inositol phosphate system > biosynthesis > inositol phosphate kinase activities > bifunctional inositol pyrophosphate kinase and phosphatase (VIP) (1)

Multi-process regulation > phosphatidylinositol and inositol phosphate system > biosynthesis > inositol phosphate kinase activities > inositol pentakisphosphate kinase (IPK1) (1):
SMO200G0117

Multi-process regulation > phosphatidylinositol and inositol phosphate system > biosynthesis > inositol phosphate kinase activities > inositol polyphosphate multikinase (IPK2) (1):
SMO358G0197

Multi-process regulation > phosphatidylinositol and inositol phosphate system > biosynthesis > inositol phosphate kinase activities > inositol polyphosphate kinase (ITPK) (1):
- SMO143G0200

Multi-process regulation > phosphatidylinositol and inositol phosphate system > biosynthesis > inositol phosphate kinase activities > inositol trisphosphate kinase (ITPK4) (1):
SMO228G0029

Multi-process regulation > phosphatidylinositol and inositol phosphate system > biosynthesis > inositol phosphate kinase activities > bifunctional inositol pyrophosphate kinase and phosphatase (VIP) (1):
- SMO164G0156
